L-threonine biosynthesis in Desulfobacula phenolica

Class: Amino-acid biosynthesis. Proteins placed by automatic annotation (unreviewed entries).

Sub-pathway: L-threonine from L-aspartate
Step 1 of 5: aspartate kinase (EC 2.7.2.4). Genes: SAMN04487931_1049 (A0A1H2F811)
  L-aspartate + ATP = 4-phospho-L-aspartate + ADP [RHEA:23776]
Step 2 of 5: aspartate-semialdehyde dehydrogenase (EC 1.2.1.11). Genes: asd (SAMN04487931_101444, A0A1H2DPV2)
  L-aspartate 4-semialdehyde + phosphate + NADP(+) = 4-phospho-L-aspartate + NADPH + H(+) [RHEA:24284]
Step 5 of 5: threonine synthase (EC 4.2.3.1). Genes: SAMN04487931_102260 (A0A1H2DW33)
  O-phospho-L-homoserine + H2O = L-threonine + phosphate [RHEA:10840]

Not placed at a step:
Other members. Genes: SAMN04487931_10368 (A0A1H2EG57)
